Organism: Digitaria exilis
Source: MapMan bin assignment (PLAZA 5.0)

Genes assigned to this bin (3):
- Dexi9A01G0026300
- Dexi9B01G0025180
- Dexi9B01G0025200

MapMan bin: Protein translocation > nucleus > nucleocytoplasmic transport > nuclear pore complex (NPC) > inner ring > scaffold nucleoporin (NUP188)
Identifier: 23.5.1.1.2.2
Parent bin: Protein translocation > nucleus > nucleocytoplasmic transport > nuclear pore complex (NPC) > inner ring
